Pathway: Two-component system - Spiroplasma gladiatoris
KEGG pathway sgq02020
Organism: Spiroplasma gladiatoris (Prokaryotes > Bacteria > Mycoplasmatota > Spiroplasma)
The steps and any description are KEGG's general ones. This genome's genes are matched to them by orthology.
Only part of this genome's gene assignments is listed here.
Class: Environmental Information Processing > Signal transduction

Genes
  pstS (SGLAD_v1c08040): phosphate transport system substrate-binding protein [K02040]
  dnaA (SGLAD_v1c00010): chromosomal replication initiator protein [K02313]
